# Aeromonas salmonicida isolate 30411

Carbohydrate-active enzymes of this genome, by CAZy family (locus or protein name [GenBank protein]).
Taxonomy ID: 645
Lineage: cellular organisms; Bacteria; Pseudomonadati; Pseudomonadota; Gammaproteobacteria; Aeromonadales; Aeromonadaceae; Aeromonas
Glycoside Hydrolases (GH) in 49 proteins; GlycosylTransferases (GT) in 37 proteins; Carbohydrate Esterases (CE) in 4 proteins; Auxiliary Activitys (AA) in 1 proteins; Carbohydrate-Binding Modules (CBM) in 18 proteins

GH1
  CDAIGKPJ_01974 (BglC) [CAJ1837067.1]
  CDAIGKPJ_03579 (GmuD) [CAJ1900003.1]
GH2
  CDAIGKPJ_00104 (LacZ) [CAJ1768883.1]
GH4
  CDAIGKPJ_04012 (AglB) [CAJ1914977.1]
GH9
  CDAIGKPJ_01247 [CAJ1809642.1]
GH13
  CDAIGKPJ_00452 (NplT) [CAJ1781049.1]
  CDAIGKPJ_01227 (MalS) [CAJ1808793.1]
  CDAIGKPJ_03572 (TreC) [CAJ1899744.1]
  CDAIGKPJ_00932 (MalL) [CAJ1798054.1]
  CDAIGKPJ_03118 [CAJ1881234.1]
  CDAIGKPJ_02785 (TaM) [CAJ1867966.1]
GH16
  CDAIGKPJ_00893 (Glpq_1) (fragment) [CAJ1796588.1]
GH18
  CDAIGKPJ_02979 (Chia_2) [CAJ1875680.1]
GH20
  CDAIGKPJ_02713 (Chb_1) [CAJ1865112.1]
  CDAIGKPJ_01243 (ExoI) [CAJ1809469.1]
  CDAIGKPJ_02724 (Chb_2) [CAJ1865544.1]
GH23
  CDAIGKPJ_02786 (Mltf_3) [CAJ1868014.1]
  CDAIGKPJ_03671 [CAJ1903209.1]
  CDAIGKPJ_00277 (Mltf_1) [CAJ1774768.1]
  CDAIGKPJ_02480 (Mltf_2) [CAJ1856092.1]
  CDAIGKPJ_03000 (Mltd_2) [CAJ1876516.1]
  CDAIGKPJ_03546 (MltC) [CAJ1898853.1]
  CDAIGKPJ_02685 (SlT) [CAJ1863998.1]
GH23+CBM50+CBM50+CBM50
  CDAIGKPJ_02680 (Mltd_1) [CAJ1863777.1]
GH24
  CDAIGKPJ_01939 [CAJ1835771.1]
GH32
  CDAIGKPJ_02908 (ScrB) [CAJ1873057.1]
GH36
  CDAIGKPJ_01783 [CAJ1829745.1]
GH53
  CDAIGKPJ_01814 (Ganb_3) [CAJ1831036.1]
  CDAIGKPJ_01805 (Ganb_2) [CAJ1830656.1]
  CDAIGKPJ_01804 (Ganb_1) [CAJ1830612.1]
GH73
  CDAIGKPJ_01485 (FlgJ) [CAJ1818717.1]
GH77
  CDAIGKPJ_03284 (MalQ) [CAJ1887812.1]
GH84
  CDAIGKPJ_01315 [CAJ1812108.1]
GH102
  CDAIGKPJ_02053 (MltA) [CAJ1839882.1]
GH103
  CDAIGKPJ_02701 (MltB) [CAJ1864573.1]
  CDAIGKPJ_02014 [CAJ1838371.1]
  CDAIGKPJ_00843 [CAJ1794644.1]
GHnc
  CDAIGKPJ_03447 [CAJ1894907.1]
  CDAIGKPJ_03354 [CAJ1891168.1]
GT1
  CDAIGKPJ_00820 (RebG) [CAJ1793838.1]
  CDAIGKPJ_03071 [CAJ1879347.1]
GT2
  CDAIGKPJ_03445 (IcaA) [CAJ1894826.1]
  CDAIGKPJ_03441 (PgaC) [CAJ1894660.1]
  CDAIGKPJ_00704 [CAJ1789634.1]
  CDAIGKPJ_02963 (ArnC) [CAJ1875082.1]
  CDAIGKPJ_00037 [CAJ1766735.1]
  CDAIGKPJ_01442 [CAJ1817183.1]
  CDAIGKPJ_00994 [CAJ1800083.1]
GT4
  CDAIGKPJ_03965 (MshA) (fragment) [CAJ1913366.1]
GT4+CE4
  CDAIGKPJ_03964 [CAJ1913331.1]
GT4+GT2
  CDAIGKPJ_01436 [CAJ1816936.1]
GT5
  CDAIGKPJ_03562 (GlgA) [CAJ1899490.1]
GT9
  CDAIGKPJ_00038 (Rfaf_1) [CAJ1766769.1]
  CDAIGKPJ_03961 [CAJ1913222.1]
  CDAIGKPJ_04141 [CAJ1918863.1]
  CDAIGKPJ_00036 [CAJ1766699.1]
  CDAIGKPJ_03960 (Rfaf_2) [CAJ1913183.1]
GT19
  CDAIGKPJ_01203 (LpxB) [CAJ1807807.1]
GT25
  CDAIGKPJ_03962 [CAJ1913259.1]
GT28
  CDAIGKPJ_03659 (MurG) [CAJ1902729.1]
GT30
  CDAIGKPJ_00039 (WaaA) [CAJ1766806.1]
GT35
  CDAIGKPJ_01893 (Malp_1) [CAJ1834085.1]
GT51
  CDAIGKPJ_03257 (MrcB) [CAJ1886698.1]
  CDAIGKPJ_02008 (MtgA) [CAJ1838191.1]
  CDAIGKPJ_00905 (MrcA) [CAJ1796998.1]
  CDAIGKPJ_02552 (PbpC) [CAJ1858843.1]
GT83
  CDAIGKPJ_02967 (ArnT) [CAJ1875248.1]
GT84+GH189+GH94
  CDAIGKPJ_01136 (NdvB) [CAJ1805309.1]
GT104
  CDAIGKPJ_00871 [CAJ1795737.1]
GT119
  CDAIGKPJ_00844 (MrdB) [CAJ1794686.1]
  CDAIGKPJ_03660 (FtsW) [CAJ1902771.1]
GT121
  CDAIGKPJ_03963 [CAJ1913294.1]
GTnc
  CDAIGKPJ_01438 [CAJ1817021.1]
  CDAIGKPJ_03907 [CAJ1911360.1]
  CDAIGKPJ_00992 [CAJ1800039.1]
CE4+GH153
  CDAIGKPJ_03442 (PgaB) [CAJ1894703.1]
CE9
  CDAIGKPJ_02717 (NagA) [CAJ1865286.1]
CE11
  CDAIGKPJ_03654 (LpxC) [CAJ1902562.1]
AA10+CBM73
  CDAIGKPJ_03452 (GbpA) [CAJ1895080.1]
CBM5+CBM5
  CDAIGKPJ_02978 (Chia_1) (fragment) [CAJ1875636.1]
CBM5+GH19+CBM73
  CDAIGKPJ_02976 [CAJ1875560.1]
CBM34+GH13
  CDAIGKPJ_03897 (MalZ) [CAJ1910995.1]
CBM41+CBM48+GH13
  CDAIGKPJ_03425 (PulA) [CAJ1894023.1]
CBM48+GH13
  CDAIGKPJ_03283 (GlgB) [CAJ1887749.1]
  CDAIGKPJ_01931 (Glgx_1) [CAJ1835640.1]
  CDAIGKPJ_03282 (Glgx_2) [CAJ1887684.1]
CBM50
  CDAIGKPJ_03036 [CAJ1877952.1]
  CDAIGKPJ_03843 [CAJ1909225.1]
CBM50+CBM50
  CDAIGKPJ_03129 [CAJ1881658.1]
CBM73+GH18+CBM5
  CDAIGKPJ_00662 [CAJ1788059.1]
CBMnc
  CDAIGKPJ_04134 [CAJ1918635.1]
  CDAIGKPJ_03380 [CAJ1892220.1]